One subsystem of KBase model GCF_000828515.1, a genome-scale metabolic model of Candidatus Ishikawaella capsulata Mpkobe: 20 reactions and 6 genes.
The model file names no subsystems; reactions are grouped by the subsystem or pathway that their identifiers have in BiGG, VMH, KEGG or MetaCyc, so a group may be only a fragment of its pathway.

1. Uroporphyrinogen I carboxy-lyase, EC 4.1.1.37
   4 H+ + UroporphyrinogenI <=> 4 CO2 + CoproporphyrinogenI  (cytosol)
   Genes: ICMP_RS02575
   KEGG R04972

2. S-Adenosyl-L-methionine:uroporphyrin-III C-methyltransferase, EC 4.99.1.4
   2 H+ + Siroheme <=> Sirohydrochlorin + Fe2+  (cytosol)
   Genes: ICMP_RS00630
   KEGG R02864

3. protoheme ferro-lyase (protoporphyrin-forming), EC 4.99.1.1
   Protoporphyrin + Fe2+ => Heme + 2 H+  (cytosol)
   KEGG R00310

4. protoheme IX farnesyltransferase, EC 2.5.1.-
   H2O + Heme + Farnesyldiphosphate <=> PPi + H+ + hemeO  (cytosol)
   Genes: ICMP_RS01745
   KEGG R07411

5. Protoporphyrinogen-IX:oxygen oxidoreductase, EC 1.3.3.4
   3 O2 + 2 ProtoporphyrinogenIX => 6 H2O + 2 Protoporphyrin  (cytosol)
   KEGG R03222

6. Fe(II):oxygen oxidoreductase, EC 1.16.3.1
   2 H2O + 4 fe3 => O2 + 4 H+ + 4 Fe2+  (cytosol)
   KEGG R00078

7. S-Adenosyl-L-methionine:uroporphyrin-III C-methyltransferase, EC 1.3.1.76
   NAD + Precorrin 2 => NADH + 2 H+ + Sirohydrochlorin  (cytosol)
   KEGG R03947

8. ATP:cobinamide Cobeta-adenosyltransferase, EC 2.5.1.17
   ATP + H+ + Cobinamide => Triphosphate + Adenosyl cobinamide  (cytosol)
   KEGG R07268

9. Adenosyl cobinamide kinase, EC 2.7.1.156
   ATP + Adenosyl cobinamide => ADP + H+ + Adenosyl cobinamide phosphate  (cytosol)
   KEGG R05221

10. Adenosyl cobinamide phosphate guanyltransferase, EC 2.7.7.62
   GTP + Adenosyl cobinamide phosphate => PPi + H+ + Adenosylcobinamide-GDP  (cytosol)
   KEGG R05222

11. Adenosylcobalamin 5'-phosphate synthase, EC 2.7.8.26
   alpha-Ribazole + Adenosylcobinamide-GDP => H+ + GMP + Calomide  (cytosol)
   KEGG R05223

12. Nicotinate-nucleotide:dimethylbenzimidazole phospho-D-ribosyltransferase, EC 2.4.2.21
   Nicotinate ribonucleotide + Dimethylbenzimidazole => H+ + Niacin + alpha-Ribazole 5'-phosphate  (cytosol)
   KEGG R04148

13. alpha-ribazole 5-phosphate phosphatase, EC 3.1.3.73
   H2O + alpha-Ribazole 5'-phosphate => Phosphate + alpha-Ribazole  (cytosol)
   KEGG R04594

14. porphobilinogen:(4-[2-carboxyethyl]-3-[carboxymethyl]pyrrol-2-yl)methyltransferase (hydrolysing), EC 2.5.1.61, 4.3.1.8
   H2O + 4 Porphobilinogen => 4 NH3 + Hydroxymethylbilane  (cytosol)
   Genes: ICMP_RS03115
   KEGG R00084

15. Hydroxymethylbilane hydro-lyase(cyclizing), EC 4.2.1.75
   Hydroxymethylbilane <=> H2O + UroporphyrinogenIII  (cytosol)
   Genes: ICMP_RS03120
   KEGG R03165

16. Uroporphyrinogen-III carboxy-lyase, EC 4.1.1.37
   4 H+ + UroporphyrinogenIII <=> 4 CO2 + CoproporphyrinogenIII  (cytosol)
   Genes: ICMP_RS02575
   KEGG R03197

17. L-Glutamate:tRNA(Glu) ligase (AMP-forming), EC 6.1.1.17, 6.1.1.24
   ATP + L-Glutamate + tRNA-Glu => PPi + AMP + H+ + L-Glutamyl-tRNA-Glu  (cytosol)
   Genes: ICMP_RS00535
   KEGG R05578

18. L-glutamate-semialdehyde: NADP+ oxidoreductase(L-glutamyl-tRNA(Glu)-forming), EC 1.2.1.70
   NADPH + H+ + L-Glutamyl-tRNA-Glu => NADP + L-Glutamate1-semialdehyde + tRNA-Glu  (cytosol)
   KEGG R04109

19. (S)-4-Amino-5-oxopentanoate 4,5-aminomutase, EC 5.4.3.8
   L-Glutamate1-semialdehyde => 5-Aminolevulinate  (cytosol)
   KEGG R02272

20. 5-aminolevulinate hydro-lyase (adding 5-aminolevulinate and cyclizing; porphobilinogen-forming), EC 4.2.1.24
   2 5-Aminolevulinate => 2 H2O + H+ + Porphobilinogen  (cytosol)
   KEGG R00036

Subsystem: Porphyrin and chlorophyll metabolism